Organism: Bacteroides fluxus YIT 12057. Proteins placed by automatic annotation (unreviewed entries).

Sub-pathway: L-leucine from 3-methyl-2-oxobutanoate
Step 1 of 4: 2-isopropylmalate synthase (EC 2.3.3.13). Genes: leuA (HMPREF9446_00091, F3PN05)
  3-methyl-2-oxobutanoate + acetyl-CoA + H2O = (2S)-2-isopropylmalate + CoA + H(+) [RHEA:21524]
Step 2 of 4: 3-isopropylmalate dehydratase (EC 4.2.1.33). Genes: leuC (HMPREF9446_00092, F3PN06), HMPREF9446_00093 (F3PN08)
  (2R,3S)-3-isopropylmalate = (2S)-2-isopropylmalate [RHEA:32287]
Step 3 of 4: 3-isopropylmalate dehydrogenase (EC 1.1.1.85). Genes: HMPREF9446_00097 (F3PN11)
  (2R,3S)-3-isopropylmalate + NAD(+) = 4-methyl-2-oxopentanoate + CO2 + NADH [RHEA:32271]
Step 4 of 4: branched-chain-amino-acid transaminase (EC 2.6.1.42). Genes: HMPREF9446_02508 (F3PUN5)
  L-isoleucine + 2-oxoglutarate = (S)-3-methyl-2-oxopentanoate + L-glutamate [RHEA:24801]
  L-valine + 2-oxoglutarate = 3-methyl-2-oxobutanoate + L-glutamate [RHEA:24813]
  L-leucine + 2-oxoglutarate = 4-methyl-2-oxopentanoate + L-glutamate [RHEA:18321]

Pathway: L-leucine biosynthesis (amino-acid biosynthesis) in Bacteroides fluxus YIT 12057.
